Organism: Chenopodium quinoa
Source: MapMan bin assignment (PLAZA 5.0)

Genes assigned to this bin (12):
AUR62011147, AUR62012507, AUR62012509, AUR62012510, AUR62014021, AUR62014689, LOC110694139, LOC110694141, LOC110708527, LOC110708537, LOC110725481, LOC110725623

MapMan bin: Solute transport > carrier-mediated transport > nucleoside transporter (ENT)
Identifier: 24.2.16
Parent bin: Solute transport > carrier-mediated transport
